One subsystem of EMBL GEMs Acidothermus cellulolyticus 11B 11B ATCC 43068, a genome-scale metabolic model of Acidothermus cellulolyticus 11B 11B ATCC 43068: 5 reactions and 1 gene.
The model file names no subsystems; reactions are grouped by the subsystem or pathway that their identifiers have in BiGG, VMH, KEGG or MetaCyc, so a group may be only a fragment of its pathway.

1. Dehydroshikimate dehydratase, EC 4.2.1.118
   3-Dehydroshikimate => H2O + 3,4-Dihydroxybenzoate  (cytosol)

2. Protocatechuate 3 4 dioxygenase, EC 1.13.11.3
   O2 + 3,4-Dihydroxybenzoate => 2 H+ + Cis,cis-Butadiene-1,2,4-tricarboxylate  (cytosol)

3. MUCCY kt, EC 5.5.1.2
   H+ + Cis,cis-Butadiene-1,2,4-tricarboxylate => 4-Carboxymuconolactone  (cytosol)

4. 3-oxoadipate enol-lactone hydrolase, EC 3.1.1.24
   H2O + 5-Oxo-4,5-dihydrofuran-2-acetate => H+ + 3-Oxoadipate  (cytosol)
   Genes: WP_083760478.1

5. 3-oxoadipate CoA-transferase, EC 2.8.3.6
   Succinyl-CoA + 3-Oxoadipate => 3-Oxoadipyl-CoA + Succinate  (cytosol)

Subsystem: Aromatic Compounds Degradation, B Ketoadipate pathway